# DNA damage response > homologous recombination repair (HR) > DNA resection MRE11-RAD50-NBS1 (MRN) complex

Organism: Anthoceros agrestis
Source: MapMan bin assignment (PLAZA 5.0)

DNA damage response > homologous recombination repair (HR) > DNA resection MRE11-RAD50-NBS1 (MRN) complex > component MRE11 (1):
- AagrBONN_evm.TU.Sc2ySwM_117.2240

DNA damage response > homologous recombination repair (HR) > DNA resection MRE11-RAD50-NBS1 (MRN) complex > component RAD50 (1):
AagrBONN_evm.TU.Sc2ySwM_368.995

Identifier: 14.3.3
Parent bin: DNA damage response > homologous recombination repair (HR)
Child terms with annotated genes: DNA damage response > homologous recombination repair (HR) > DNA resection MRE11-RAD50-NBS1 (MRN) complex > component MRE11 (1); DNA damage response > homologous recombination repair (HR) > DNA resection MRE11-RAD50-NBS1 (MRN) complex > component RAD50 (1)
